# Carbon fixation pathways in prokaryotes - Candidatus Liberibacter asiaticus psy62
KEGG pathway las00720
Organism: Candidatus Liberibacter asiaticus psy62 (Prokaryotes > Bacteria > Alphaproteobacteria > Liberibacter)
The steps and any description are KEGG's general ones. This genome's genes are matched to them by orthology.
Class: Metabolism > Energy metabolism

Reactions:
* Acetyl-CoA => Malonyl-CoA. ATP + Acetyl-CoA + HCO3- <=> ADP + Orthophosphate + Malonyl-CoA (R00742, EC 6.4.1.2). Catalysed by acetyl-CoA carboxylase, biotin carboxylase subunit: CLIBASIA_00765; acetyl-CoA carboxylase carboxyl transferase subunit alpha: accA (CLIBASIA_02375); acetyl-CoA carboxylase carboxyl transferase subunit beta: accD (CLIBASIA_03555); acetyl-CoA carboxylase biotin carboxyl carrier protein: accB (CLIBASIA_00760).
* Succinate <=> Fumarate. Quinone + Succinate <=> Hydroquinone + Fumarate (R02164, EC 1.3.5.1). Catalysed by succinate dehydrogenase flavoprotein subunit: sdhA (CLIBASIA_04725); succinate dehydrogenase iron-sulfur subunit: sdhB (CLIBASIA_04730); succinate dehydrogenase cytochrome b subunit: sdhC (CLIBASIA_04715); succinate dehydrogenase membrane anchor subunit: sdhD (CLIBASIA_04720).
* Fumarate <=> (S)-Malate. (S)-Malate <=> Fumarate + H2O (R01082, EC 4.2.1.2). Catalysed by fumarate hydratase, class II: fumC (CLIBASIA_00375).
* Oxaloacetate => (S)-Malate. (S)-Malate + NAD+ <=> Oxaloacetate + NADH + H+ (R00342, EC 1.1.1.37). Catalysed by malate dehydrogenase: mdh (CLIBASIA_04750).
* Succinate => Succinyl-CoA. ATP + Succinate + CoA <=> ADP + Orthophosphate + Succinyl-CoA (R00405, EC 6.2.1.5). Catalysed by succinyl-CoA synthetase alpha subunit: sucD (CLIBASIA_04760); succinyl-CoA synthetase beta subunit: sucC (CLIBASIA_04755).
* 2-Oxoglutarate => Isocitrate. Isocitrate + NADP+ <=> 2-Oxoglutarate + CO2 + NADPH + H+ (R00267, EC 1.1.1.42). Catalysed by isocitrate dehydrogenase: CLIBASIA_04005.
* Isocitrate => cis-Aconitate. Isocitrate <=> cis-Aconitate + H2O (R01900, EC 4.2.1.3). Catalysed by aconitate hydratase: acnA (CLIBASIA_01680).
* cis-Aconitate => Citrate. Citrate <=> cis-Aconitate + H2O (R01325, EC 4.2.1.3). Catalysed by aconitate hydratase: acnA.
* 10-Formyltetrahydrofolate => 5,10-Methenyltetrahydrofolate. 5,10-Methenyltetrahydrofolate + H2O <=> 10-Formyltetrahydrofolate + H+ (R01655, EC 3.5.4.9). Catalysed by methylenetetrahydrofolate dehydrogenase (NADP+) / methenyltetrahydrofolate cyclohydrolase: folD (CLIBASIA_01965).
* 5,10-Methenyltetrahydrofolate => 5,10-Methylenetetrahydrofolate. 5,10-Methylenetetrahydrofolate + NADP+ <=> 5,10-Methenyltetrahydrofolate + NADPH (R01220, EC 1.5.1.5). Catalysed by methylenetetrahydrofolate dehydrogenase (NADP+) / methenyltetrahydrofolate cyclohydrolase: folD.
